A KEGG organism pathway
Organism: Deinococcus puniceus (Prokaryotes > Bacteria > Deinococcota > Deinococcus)
Genes are placed on KEGG's reference pathway by orthology. The organism may not use every step.

Reaction sequence 1:
(1) 3-Methyl-2-oxobutanoic acid + Acetyl-CoA => alpha-Isopropylmalate. alpha-Isopropylmalate + CoA <=> Acetyl-CoA + 3-Methyl-2-oxobutanoic acid + H2O (R01213, EC 2.3.3.13). Catalysed by 2-isopropylmalate synthase: SU48_04775.
(2) alpha-Isopropylmalate <=> (2R,3S)-3-Isopropylmalate. alpha-Isopropylmalate <=> 2-Isopropylmaleate + H2O (R03968, EC 4.2.1.33). Catalysed by 3-isopropylmalate/(R)-2-methylmalate dehydratase large subunit: SU48_08110; 3-isopropylmalate/(R)-2-methylmalate dehydratase small subunit: SU48_08100. Then: (2R,3S)-3-Isopropylmalate <=> 2-Isopropylmaleate + H2O (R04001, EC 4.2.1.33). Catalysed by 3-isopropylmalate/(R)-2-methylmalate dehydratase large subunit: SU48_08110; 3-isopropylmalate/(R)-2-methylmalate dehydratase small subunit: SU48_08100.
(3) (2R,3S)-3-Isopropylmalate => 4-Methyl-2-oxopentanoate. (2R,3S)-3-Isopropylmalate + NAD+ <=> (2S)-2-Isopropyl-3-oxosuccinate + NADH + H+ (R04426, EC 1.1.1.85). Catalysed by 3-isopropylmalate dehydrogenase: SU48_08095. Then: 4-Methyl-2-oxopentanoate + CO2 <=> (2S)-2-Isopropyl-3-oxosuccinate (R01652). Non-enzymatic.

Reaction sequence 2 (genes listed for only part of it):
(1) Pyruvate => (S)-2-Acetolactate. (S)-2-Acetolactate + CO2 <=> 2 Pyruvate (R00226, EC 2.2.1.6). Catalysed by acetolactate synthase I/II/III large subunit: SU48_04795; acetolactate synthase I/III small subunit: SU48_04790.
(2) (S)-2-Acetolactate <=> 3-Hydroxy-3-methyl-2-oxobutanoic acid (R05071, EC 1.1.1.86). Catalysed by ketol-acid reductoisomerase: SU48_04785.
(3) 3-Hydroxy-3-methyl-2-oxobutanoic acid <=> (R)-2,3-Dihydroxy-3-methylbutanoate. (R)-2,3-Dihydroxy-3-methylbutanoate + NADP+ <=> 3-Hydroxy-3-methyl-2-oxobutanoic acid + NADPH + H+ (R04440, EC 1.1.1.86). Catalysed by ketol-acid reductoisomerase: SU48_04785.
  Alternative to steps 2-3: (S)-2-Acetolactate => (R)-2,3-Dihydroxy-3-methylbutanoate. (R)-2,3-Dihydroxy-3-methylbutanoate + NADP+ <=> (S)-2-Acetolactate + NADPH + H+ (R04439, EC 1.1.1.86). Catalysed by ketol-acid reductoisomerase: SU48_04785.
(4) (R)-2,3-Dihydroxy-3-methylbutanoate => 3-Methyl-2-oxobutanoic acid. (R)-2,3-Dihydroxy-3-methylbutanoate <=> 3-Methyl-2-oxobutanoic acid + H2O (R04441, EC 4.2.1.9). Catalysed by dihydroxy-acid dehydratase: SU48_06730.
(5) 3-Methyl-2-oxobutanoic acid => L-Valine. Reaction R01214. No gene is listed for this step.
(6) New starting compound: 2-Oxobutanoate => (S)-2-Aceto-2-hydroxybutanoate. Pyruvate + 2-Oxobutanoate <=> (S)-2-Aceto-2-hydroxybutanoate + CO2 (R08648, EC 2.2.1.6). Catalysed by acetolactate synthase I/II/III large subunit: SU48_04795; acetolactate synthase I/III small subunit: SU48_04790.
(7) (S)-2-Aceto-2-hydroxybutanoate <=> (R)-3-Hydroxy-3-methyl-2-oxopentanoate (R05069, EC 1.1.1.86). Catalysed by ketol-acid reductoisomerase: SU48_04785.
(8) (R)-3-Hydroxy-3-methyl-2-oxopentanoate <=> (R)-2,3-Dihydroxy-3-methylpentanoate. (R)-2,3-Dihydroxy-3-methylpentanoate + NADP+ <=> (R)-3-Hydroxy-3-methyl-2-oxopentanoate + NADPH + H+ (R05068, EC 1.1.1.86). Catalysed by ketol-acid reductoisomerase: SU48_04785.
(9) (R)-2,3-Dihydroxy-3-methylpentanoate => (S)-3-Methyl-2-oxopentanoic acid. (R)-2,3-Dihydroxy-3-methylpentanoate <=> (S)-3-Methyl-2-oxopentanoic acid + H2O (R05070, EC 4.2.1.9). Catalysed by dihydroxy-acid dehydratase: SU48_06730.
(10) (S)-3-Methyl-2-oxopentanoic acid => L-Isoleucine. Reaction R02199. No gene is listed for this step.

Reaction sequence 3 (genes listed for only part of it):
(1) Pyruvate => (R)-2-Methylmalate. Reaction R07399. No gene is listed for this step.
(2) (R)-2-Methylmalate => 2-Methylmaleate. (R)-2-Methylmalate <=> 2-Methylmaleate + H2O (R03896, EC 4.2.1.35). Catalysed by 3-isopropylmalate/(R)-2-methylmalate dehydratase large subunit: SU48_08110; 3-isopropylmalate/(R)-2-methylmalate dehydratase small subunit: SU48_08100.
(3) 2-Methylmaleate => D-erythro-3-Methylmalate. 2-Methylmaleate + H2O <=> D-erythro-3-Methylmalate (R03898, EC 4.2.1.35). Catalysed by 3-isopropylmalate/(R)-2-methylmalate dehydratase large subunit: SU48_08110; 3-isopropylmalate/(R)-2-methylmalate dehydratase small subunit: SU48_08100.
(4) D-erythro-3-Methylmalate => 2-Oxobutanoate. 2-Oxobutanoate + CO2 + NADH + H+ <=> D-erythro-3-Methylmalate + NAD+ (R00994, EC 1.1.1.85). Catalysed by 3-isopropylmalate dehydrogenase: SU48_08095.

Further reactions:
  L-Threonine => 2-Oxobutanoate. L-Threonine <=> 2-Oxobutanoate + Ammonia (R00996, EC 4.3.1.19). Catalysed by threonine dehydratase: SU48_04020.
  3-Methyl-2-oxobutanoic acid => L-Valine. L-Valine + H2O + NAD+ <=> 3-Methyl-2-oxobutanoic acid + Ammonia + NADH + H+ (R01434, EC 1.4.1.9). Catalysed by leucine dehydrogenase: SU48_11770.
  (S)-3-Methyl-2-oxopentanoic acid => L-Isoleucine. L-Isoleucine + NAD+ + H2O <=> (S)-3-Methyl-2-oxopentanoic acid + Ammonia + NADH + H+ (R02196, EC 1.4.1.9). Catalysed by leucine dehydrogenase: SU48_11770.
  L-Leucine <=> 4-Methyl-2-oxopentanoate. L-Leucine + H2O + NAD+ <=> 4-Methyl-2-oxopentanoate + Ammonia + NADH + H+ (R01088, EC 1.4.1.9). Catalysed by leucine dehydrogenase: SU48_11770.

This pathway is Valine, leucine and isoleucine biosynthesis - Deinococcus puniceus.
KEGG pathway dpu00290
Class: Metabolism > Amino acid metabolism

Modules complete in this genome:
  Leucine biosynthesis, 2-oxoisovalerate => 2-oxoisocaproate (M00432)
